CTP biosynthesis via de novo pathway in Mycolicibacterium chubuense NBB4

Class: Pyrimidine metabolism. Proteins placed by automatic annotation (unreviewed entries).

Sub-pathway: UDP from UMP (UMPK route)
Step 1 of 1: UMP kinase (EC 2.7.4.22). Genes: pyrH (Mycch_1970, I4BHJ8)
  UMP + ATP = UDP + ADP [RHEA:24400]

Sub-pathway: CTP from UDP
Step 2 of 2: CTP synthase (glutamine hydrolyzing) (EC 6.3.4.2). Genes: pyrG (Mycch_2640, I4BJF2)
  UTP + L-glutamine + ATP + H2O = CTP + L-glutamate + ADP + phosphate + 2 H(+) [RHEA:26426]
  L-glutamine + H2O = L-glutamate + NH4(+) [RHEA:15889]
  UTP + NH4(+) + ATP = CTP + ADP + phosphate + 2 H(+) [RHEA:16597]
